Organism: Lactuca sativa
Source: MapMan bin assignment (PLAZA 5.0)

Genes assigned to this bin (5):
Lsat_1_v5_gn_2_70720, Lsat_1_v5_gn_9_75321, Lsat_1_v5_gn_7_83921, Lsat_1_v5_gn_6_106481, Lsat_1_v5_gn_7_83861

MapMan bin: Chromatin organisation > DNA methylation > RNA-directed DNA methylation (RdDM) pathway > downstream SUVH-DNAJ methylation reader complex > chaperone component DNAJ1/2
Identifier: 12.5.1.16.2
Parent bin: Chromatin organisation > DNA methylation > RNA-directed DNA methylation (RdDM) pathway > downstream SUVH-DNAJ methylation reader complex
